XMP biosynthesis via de novo pathway in Caldicellulosiruptor kronotskyensis 2002

Class: Purine metabolism. Proteins placed by automatic annotation (unreviewed entries).

Sub-pathway: XMP from IMP
Step 1 of 1: IMP dehydrogenase (EC 1.1.1.205). Genes: guaB (Calkro_1086, E4SCL9)
  IMP + NAD(+) + H2O = XMP + NADH + H(+) [RHEA:11708]
